L-proline biosynthesis in Paenibacillus contaminans

Class: Amino-acid biosynthesis. Proteins placed by automatic annotation (unreviewed entries).

Sub-pathway: L-glutamate 5-semialdehyde from L-glutamate
Step 1 of 2: glutamate 5-kinase (EC 2.7.2.11). Genes: proB (DQG23_24510, A0A329MEU9)
  L-glutamate + ATP = L-glutamyl 5-phosphate + ADP [RHEA:14877]
Step 2 of 2: glutamate-5-semialdehyde dehydrogenase (EC 1.2.1.41). Genes: proA (DQG23_24520, A0A329MIS5)
  L-glutamate 5-semialdehyde + phosphate + NADP(+) = L-glutamyl 5-phosphate + NADPH + H(+) [RHEA:19541]

Sub-pathway: L-glutamate 5-semialdehyde from L-ornithine
Step 1 of 1: ornithine aminotransferase (EC 2.6.1.13). Genes: rocD (DQG23_05750, A0A329MSA9)
  a 2-oxocarboxylate + L-ornithine = L-glutamate 5-semialdehyde + an L-alpha-amino acid [RHEA:13877]

Sub-pathway: L-proline from L-glutamate 5-semialdehyde
Step 1 of 1: pyrroline-5-carboxylate reductase (EC 1.5.1.2). Genes: proC (DQG23_24525, A0A329MFJ8), proC (DQG23_07130, A0A329MPZ3)
  L-proline + NADP(+) = (S)-1-pyrroline-5-carboxylate + NADPH + 2 H(+) [RHEA:14109]
  L-proline + NAD(+) = (S)-1-pyrroline-5-carboxylate + NADH + 2 H(+) [RHEA:14105]
